EMBL GEMs Marinobacter salarius R9SW1, a genome-scale metabolic model of Marinobacter salarius R9SW1: subsystems with one or two reactions
The model file names no subsystems; reactions are grouped by the subsystem or pathway that their identifiers have in BiGG, VMH, KEGG or MetaCyc, so a group may be only a fragment of its pathway.

1. Acetyl CoA C acyltransferase  decanoyl CoA, EC 2.3.1.16
   Acetyl-CoA + Decanoyl CoA <-> 3-Oxododecanoyl-CoA + CoA  (cytosol)
2. Acyl CoA dehydrogenase  decanoyl CoA, EC 1.1.1, 1.3.99.3
   NAD+ + Decanoyl CoA <-> Trans-Dec-2-enoyl-CoA + H+ + NADH  (cytosol)
   Genes: MARSALSMR5_RS19245
Subsystem: Lipids

1. Acyl Carrier Protein Synthase, EC 3.6.1.-
   CoA + H2O -> 2 H+ + Pantetheine 4'-phosphate + Adenosine 3',5'-bisphosphate  (cytosol)
   Genes: WP_041334654.1
Subsystem: Vitamins and Cofactor Biosynthesis

1. Acetyl-CoA synthase (propionate), EC 6.2.1.17
   ATP + CoA + Propionate (n-C3:0) -> AMP + Propanoyl-CoA + Diphosphate  (cytosol)
   Genes: MARSALSMR5_RS08880
2. (S)-Methylmalonate semialdehyde:NAD+ oxidoreductase (CoA-propanoylating), EC 1.2.1.27
   CoA + NAD+ + (S)-Methylmalonate semialdehyde -> CO2 + NADH + Propanoyl-CoA  (cytosol)
   Genes: WP_041332875.1
Subsystem: Propanoate metabolism

1. Phosphoribosylaminoimidazole carboxylase, EC 4.1.1.21
   5-amino-1-(5-phospho-D-ribosyl)imidazole + CO2 <-> 5-amino-1-(5-phospho-D-ribosyl)imidazole-4-carboxylate + H+  (cytosol)
   Genes: purE and WP_041332467.1
Subsystem: IMP Biosynthesis

1. Pyruvate dehydrogenase (dihydrolipoamide dehydrogenase) reversible, EC 1.8.1.4
   NAD+ + Dihydrolipoamide -> H+ + NADH + Lipoamide  (cytosol)
   Genes: lpdA
2. Oxoglutarate dehydrogenase (lipoamide), EC 1.2.4.2
   2-Oxoglutarate + H+ + Lipoamide <-> CO2 + S Succinyldihydrolipoamide  (cytosol)
Subsystem: TCA cycle

1. Alcohol dehydrogenase  glycerol  NADP, EC 1.1.1.72
   D-Glyceraldehyde + H+ + NADPH -> Glycerol + NADP+  (cytosol)
   Genes: WP_041334368.1
2. D-Glyceraldehyde dehydrogenase, EC 1.2.1.3
   D-Glyceraldehyde + H2O + NAD+ -> (R)-Glycerate + 2 H+ + NADH  (cytosol)
   Genes: WP_011784148.1
Subsystem: Glycerolipid metabolism

1. Peroxidase (multiple substrates), EC 1.11.1.7
   Hydrogen peroxide + Methanol -> Formaldehyde + 2 H2O  (cytosol)
   Genes: katG
2. Aldehyde dehydrogenase  formaldehyde  NAD, EC 1.2.1.46
   Formaldehyde + H2O + NAD+ -> Formate + 2 H+ + NADH  (cytosol)
   Genes: WP_011784148.1 or WP_041335596.1 or WP_041336029.1
Subsystem: Redox Metabolism

1. Aldehyde dehydrogenase (indole-3-acetaldehyde, NAD), EC 1.2.1.3
   H2O + NAD+ + Indole 3 acetaldehyde -> 2 H+ + NADH + Indole 3 acetate  (cytosol)
   Genes: WP_011784148.1
2. Tryptophan transaminase, EC 2.6.1.27
   2-Oxoglutarate + L-Tryptophan <-> L-Glutamate + Indolepyruvate  (cytosol)
   Genes: WP_036202945.1 or MARSALSMR5_RS15210 or WP_041334892.1
Subsystem: Tryptophan metabolism

1. Betaine-aldehyde dehydrogenase, EC 1.2.1.8
   Betaine aldehyde + H2O + NAD+ -> Glycine betaine + 2 H+ + NADH  (cytosol)
   Genes: WP_041332845.1
Subsystem: Glycine, serine and threonine metabolism

1. Betaine-aldehyde dehydrogenase, EC 1.2.1.8
   Betaine aldehyde + H2O + NADP+ -> Glycine betaine + 2 H+ + NADPH  (cytosol)
   Genes: WP_041332845.1
Subsystem: Alternate Carbon and Nitrogen source, Amines and Polyamines Metabolism

1. Benzaldehyde dehydrogenase, EC 1.2.1.29
   H2O + NAD+ + Benzaldehyde -> 2 H+ + NADH + Benzoate  (cytosol)
   Genes: WP_041332845.1
2. VNDH 2, EC 1.2.1.64
   H2O + NAD+ + 4-Hydroxybenzaldehyde -> 4-Hydroxybenzoate + 2 H+ + NADH  (cytosol)
   Genes: WP_041332845.1
Subsystem: Aromatic Compound degradation

1. Choline dehydrogenase, EC 1.1.1.1
   Choline + NAD+ -> Betaine aldehyde + H+ + NADH  (cytosol)
   Genes: WP_036211638.1
Subsystem: Other Amino Acid Metabolism

1. Chorismate transport inout via proton symport
   H+ [extracellular space] + Chorismate [extracellular space] <-> Chorismate [cytosol] + H+ [cytosol]
Subsystem: Secondary transporters

1. Adenylate kinase
   CMP + CTP <-> 2 CDP  (cytosol)
   Genes: adk
2. Adenylate kinase
   CTP + DCMP <-> CDP + DCDP  (cytosol)
   Genes: adk
Subsystem: Nucleotides

1. Menauinol oxidase  72 protons
   4 H+ [cytosol] + 0.5 O2 [cytosol] + Menaquinol 7 [cytosol] -> H2O [cytosol] + 4 H+ [extracellular space] + Menaquinone 7 [cytosol]
2. FMN reductase  NADPH dependent
   FMN + H+ + NADPH -> NADP+ + Flavin mononucleotide reduced  (cytosol)
   Genes: nfsA
Subsystem: Membrane bioenergetics

1. Dihydrodipicolinate reductase (NADH) reversible, EC 1.3.1.26
   2,3-Dihydrodipicolinate + H+ + NADH <-> NAD+ + 2,3,4,5-Tetrahydrodipicolinate  (cytosol)
Subsystem: Lysine biosynthesis

1. GTP cyclohydrolase II
   GTP + 3 H2O -> Formate + 2 H+ + Diphosphate + 2 5 Diamino 6 hydroxy 4 5 phosphoribosylamino pyrimidine  (cytosol)
   Genes: WP_041335368.1
2. Diaminohydroxyphosphoribosylaminopyrimidine deaminase
   H+ + H2O + 2 5 Diamino 6 hydroxy 4 5 phosphoribosylamino pyrimidine -> 5-Amino-6-(5'-phosphoribosylamino)uracil + Ammonium  (cytosol)
   Genes: WP_041335365.1
Subsystem: Riboflavin metabolism

1. 3-hydroxyacyl-CoA dehydratase (3-hydroxyisobutyryl-CoA) (mitochondria), EC 4.2.1.17
   H2O + 2-Methylprop-2-enoyl-CoA -> (S)-3-Hydroxyisobutyryl-CoA  (cytosol)
Subsystem: Valine, leucine and isoleucine degradation

1. D Fructose 1 phosphate D glyceraldehyde 3 phosphate lyase, EC 4.1.2.13
   D-Fructose 1-phosphate <-> Dihydroxyacetone phosphate + D-Glyceraldehyde  (cytosol)
2. Mannose 1 phosphate guanylyltransferase, EC 2.7.7.13
   GTP + H+ + D-Mannose 1-phosphate -> GDP-D-mannose + Diphosphate  (cytosol)
   Genes: WP_041332534.1
Subsystem: Fructose and mannose metabolism

1. Quinon:iron(III) oxidoreductase
   2 Fe3+ [extracellular space] + Ubiquinol [cytosol] -> 2 Fe2+ [extracellular space] + 2 H+ [extracellular space] + Ubiquinone [cytosol]
Subsystem: Energy Metabolism

1. Beta-glucuronidase (tryptophanyl)
   H2O + Tryptophanyl-beta-D-glucuronide -> D-Glucuronate + H+ + L-Tryptophan  (cytosol)
2. Glucuronosyltransferase (tryptophanyl)
   L-Tryptophan + UDP-D-glucuronate <-> UDP + Tryptophanyl-beta-D-glucuronide  (cytosol)
Subsystem: Galactose metabolism

1. D-glucarate transport via proton symport, reversible
   D-Glucarate [extracellular space] + H+ [extracellular space] <-> D-Glucarate [cytosol] + H+ [cytosol]
Subsystem: Putative Transporters

1. Glutamine synthetase, EC 6.3.1.2
   ATP + L-Glutamate + Ammonium -> ADP + L-Glutamine + H+ + Phosphate  (cytosol)
   Genes: WP_041333641.1
2. Glutaminase, EC 6.3.5.5
   L-Glutamine + H2O -> L-Glutamate + Ammonium  (cytosol)
   Genes: MARSALSMR5_RS02770 or WP_082040515.1
Subsystem: Glutamate metabolism

1. Glyoxalase I; Ni-dependent, EC 4.4.1.5
   (R)-S-Lactoylglutathione <-> Reduced glutathione + Methylglyoxal  (cytosol)
   Genes: WP_041335123.1
Subsystem: Calvin cycle/Pentose phosphate pathway

1. Glutathione peridoxase, EC 1.11.1.9
   2 Reduced glutathione + Hydrogen peroxide -> Oxidized glutathione + 2 H2O  (cytosol)
   Genes: WP_041334249.1
2. Glutathione hydralase (periplasmic), EC 3.4.19, 3.4.19.13
   Reduced glutathione + H2O -> Cys-Gly + L-Glutamate  (cytosol)
Subsystem: Glutathione metabolism

1. HCO3 equilibration reaction, EC 4.2.1.1
   CO2 + H2O <-> H+ + Bicarbonate  (cytosol)
   Genes: can (can also be spontaneous)
Subsystem: Butanoate metabolism

1. 2-hydroxyhepta-2,4-diene-1,7-dioate isomerase
   2-Hydroxyhepta-2-4-dienedioate <-> 2-Oxohept-3-ene-1,7-dioate  (cytosol)
   Genes: WP_041332387.1
Subsystem: Tyrosine metabolism

1. Hydroxymethylglutaryl-CoA lyase, EC 4.1.3.4
   Hydroxymethylglutaryl CoA -> Acetoacetate + Acetyl-CoA  (cytosol)
   Genes: WP_041334390.1
Subsystem: Terpenoid backbone biosynthesis

1. Potassium transport out via proton antiport
   Potassium [cytosol] + H+ [extracellular space] -> H+ [cytosol] + Potassium [extracellular space]
   Genes: WP_041332362.1 or WP_041332366.1
Subsystem: Channel-type facilitator

1. Alpha glucosidase, EC 3.2.1.20
   H2O + Maltose -> 2 D-Glucose  (cytosol)
Subsystem: Starch and sucrose metabolism

1. 2C-methyl-D-erythritol 2,4 cyclodiphosphate dehydratase
   2-C-methyl-D-erythritol 2,4-cyclodiphosphate + H+ -> 1-hydroxy-2-methyl-2-(E)-butenyl 4-diphosphate + H2O  (cytosol)
   Genes: ispG
Subsystem: Polyprenyl Metabolism

1. Myo Inositol 1 phosphate synthase, EC 5.5.1.4
   D-Glucose 6-phosphate -> 1D-myo-Inositol 1-phosphate  (cytosol)
Subsystem: Inositol phosphate metabolism

1. Methylmalonate-semialdehyde dehydrogenase (propanol), EC 1.2.1.87
   CoA + NAD+ + Propanal <-> H+ + NADH + Propanoyl-CoA  (cytosol)
   Genes: WP_041332875.1
Subsystem: 1 2 Propanediol Catabolism

1. Methylmalonate-semialdehyde dehydrogenase (malonic semialdehyde), EC 1.2.1.27
   CoA + Malonate semialdehyde + NAD+ -> Acetyl-CoA + CO2 + NADH  (cytosol)
   Genes: WP_041332875.1
Subsystem: Inositol Metabolism

1. Metanesulfonate reductase  NADPH2, EC 1.8.2.2
   3 H2O + 3 NADP+ + Methanethiol <-> 4 H+ + Methanesulfonate + 3 NADPH  (cytosol)
Subsystem: Sulfur metabolism

1. NAPRTase, EC 2.4.2.11
   H+ + Nicotinate + 5-Phospho-alpha-D-ribose 1-diphosphate -> Nicotinate D-ribonucleotide + Diphosphate  (cytosol)
   Genes: WP_052479337.1
Subsystem: Nicotinate and nicotinamide metabolism

1. Ammomnium proton dissociation
   H+ + Ammonia <-> Ammonium  (cytosol)
   Genes: none (spontaneous)
Subsystem: Other

1. Nucleoside-triphosphatase (ATP), EC 3.6.4.9
   ATP + H2O -> ADP + H+ + Phosphate  (cytosol)
   Genes: WP_041332404.1 or WP_041336077.1 or WP_041336599.1
2. ATP maintenance requirement, EC 3.6.1.15, 3.6.1.3, 3.6.1.5
   ATP + H2O -> ADP + H+ + Phosphate  (cytosol)
   Genes: none (spontaneous)
Subsystem: Biomass and maintenance functions

1. Pyruvate dehydrogenase (lipoamide), EC 1.2.4.1
   H+ + Pyruvate + Lipoamide -> CO2 + S-Acetyldihydrolipoamide  (cytosol)
2. Pyruvate dehydrogenase (dihydrolipoamide) reversible, EC 2.3.1.12
   CoA + S-Acetyldihydrolipoamide <-> Acetyl-CoA + Dihydrolipoamide  (cytosol)
   Genes: WP_041333811.1
Subsystem: Gluconeogenesis

1. Inorganic diphosphatase, EC 3.6.1.1
   H2O + Diphosphate -> H+ + 2 Phosphate  (cytosol)
   Genes: ppa or surE
2. Inorganic triphosphatase, EC 3.6.1.25
   H2O + Inorganic triphosphate -> H+ + Phosphate + Diphosphate  (cytosol)
   Genes: surE
Subsystem: Anaplerotic Reactions

1. Polyphosphate kinase
   ATP + Diphosphate -> ADP + Inorganic triphosphate  (cytosol)
   Genes: ppk1
Subsystem: Respiration

1. SHCHCS
   Isochorismate + Succinic semialdehyde -> 2-Succinyl-6-hydroxy-2,4-cyclohexadiene-1-carboxylate + Pyruvate  (cytosol)
Subsystem: Cofactor Metabolism

1. Succinyl-coA reductase (NADPH), EC 1.2.1.76
   H+ + NADPH + Succinyl-CoA <-> CoA + NADP+ + Succinic semialdehyde  (cytosol)
   Genes: WP_041336755.1
Subsystem: Oxidoreduction of electron transfer metabolites

1. Succinate transport via ABC system
   ATP [cytosol] + H2O [cytosol] + Succinate [extracellular space] -> ADP [cytosol] + H+ [cytosol] + Phosphate [cytosol] + Succinate [cytosol]
   Genes: WP_082040633.1
Subsystem: SUCC transport

1. Succinate:fumarate antiporter
   Succinate [cytosol] + Fumarate [extracellular space] <-> Fumarate [cytosol] + Succinate [extracellular space]
Subsystem: FUM transport

1. DTDP-4-dehydrorhamnose reductase, EC 1.1.1.133
   DTDP-L-rhamnose + NADP+ <-> DTDP-4-dehydro-6-deoxy-L-mannose + H+ + NADPH  (cytosol)
   Genes: WP_041333454.1
Subsystem: Lipopolysaccharide biosynthesis

1. Hydrogen peroxide reductase (thioredoxin), EC 1.11.1.16
   Hydrogen peroxide + Reduced thioredoxin -> 2 H2O + Oxidized thioredoxin  (cytosol)
   Genes: trxA and WP_041334312.1
Subsystem: Cofactor and Prosthetic Group Metabolism

1. Thiaminase, EC 3.5.99.2
   H2O + Thiamin -> 4-Amino-5-hydroxymethyl-2-methylpyrimidine + 4-Methyl-5-(2-hydroxyethyl)-thiazole + H+  (cytosol)
   Genes: WP_041334140.1
Subsystem: Thiamine metabolism